One subsystem of Chlorella Ohadii GEM (fayazsoleymani/c_ohadii_GEM), a genome-scale metabolic model of Chlorella ohadii: 3 reactions and 1 gene.

- 2 NADPH + pelargonidin + 3 H+ => (-)-epiafzelechin + 2 NADP+ in the cytoplasm. pelargonidin reductase (EC 1.3.1.77), encoded by KAI7838215.1. KEGG R06541.
- cyanidin + 2 NADPH + 3 H+ => (-)-epicatechin + 2 NADP+ in the cytoplasm. cyanidin reductase;cyanidin:NADP+ 4-oxidoreductase;anthocyanidin reductase (EC 1.3.1.77), encoded by KAI7838215.1. KEGG R06542.
- delphinidin + 2 NADPH + 3 H+ => (-)-epigallocatechin + 2 NADP+ in the cytoplasm. delphinidin reductase (EC 1.3.1.77), encoded by KAI7838215.1. KEGG R06543.

Subsystem: 2,3-cis-flavanols biosynthesis